Organism: Metallosphaera yellowstonensis MK1. Proteins placed by automatic annotation (unreviewed entries).

Member: tRNA-guanine(15) transglycosylase (EC 2.4.2.48). Genes: tgtA (MetMK1DRAFT_00022400, H2C6Q0)
  guanosine(15) in tRNA + 7-cyano-7-carbaguanine = 7-cyano-7-carbaguanosine(15) in tRNA + guanine [RHEA:43164]

Pathway: archaeosine-tRNA biosynthesis (trna modification) in Metallosphaera yellowstonensis MK1.
